# SapurV1A.0855s0060 targets

Organism: Salix purpurea
Source: PlantRegMap
Method: promoter motif matches that lie in conserved elements or pass the FunTFBS conservation filter

Targets with a functional binding site (FunTFBS) (12):
SapurV1A.0086s0300, SapurV1A.0116s0260, SapurV1A.4010s0010, SapurV1A.0046s0160, SapurV1A.0260s0170, SapurV1A.3456s0010, SapurV1A.3006s0010, SapurV1A.0671s0100, SapurV1A.0318s0110, SapurV1A.0008s0760, SapurV1A.0079s0430, SapurV1A.0050s0100

Targets with a motif in a conserved element (39):
SapurV1A.0190s0050, SapurV1A.1293s0060, SapurV1A.1676s0020, SapurV1A.0413s0050, SapurV1A.0628s0020, SapurV1A.4372s0020, SapurV1A.0018s0320, SapurV1A.0012s0250, SapurV1A.3982s0010, SapurV1A.0299s0240, SapurV1A.0032s0220, SapurV1A.0196s0080, SapurV1A.0205s0180, SapurV1A.0166s0460, SapurV1A.0643s0180, SapurV1A.0317s0340, SapurV1A.2212s0010, SapurV1A.0594s0120, SapurV1A.3185s0010, SapurV1A.0311s0230, SapurV1A.0013s0600, SapurV1A.0129s0210, SapurV1A.1090s0030, SapurV1A.0152s0120, SapurV1A.0514s0010,
SapurV1A.2189s0030, SapurV1A.0123s0380, SapurV1A.0529s0030, SapurV1A.0056s0400, SapurV1A.0643s0080, SapurV1A.0259s0130, SapurV1A.0172s0240, SapurV1A.0370s0120, SapurV1A.0021s0680, SapurV1A.2229s0010, SapurV1A.0424s0120, SapurV1A.0083s0410, SapurV1A.0373s0040, SapurV1A.0678s0080
